Organism: Burkholderia gladioli BSR3. Proteins placed by automatic annotation (unreviewed entries).

Sub-pathway: 3,4-dihydroxybenzoate from 3-dehydroquinate
Step 2 of 2: 3-dehydroshikimate dehydratase (EC 4.2.1.118). Genes: bgla_2g05560 (F2LIQ6)
  3-dehydroshikimate = 3,4-dihydroxybenzoate + H2O [RHEA:24848]

Pathway: 3,4-dihydroxybenzoate biosynthesis (aromatic compound metabolism) in Burkholderia gladioli BSR3.
